methylhalides biosynthesis (plants)

Organism: Eutrema salsugineum
Source: EsalsugineumCyc enzyme list, placed on PMN pathways by enzyme name (computationally predicted pathway/genome database)

Identifier: PWY-6730
Synonyms: biogenesis of methylhalides (plants)
Pathway class: Other Biosynthesis
Evidence in the reference record: computational

Summary (from the reference record of this pathway):
In recent years the destruction of the ozone layer due to the action of halogen radicals and its negative effects on earth has occupied scientific and popular imagination. Methyl halides from biogenic emissions are the main transporters of halogen radicals from the atmosphere to stratosphere. Of the halides, methyl chloride is the most abundant and is released from specific fungi and plants and by the burning of biomass. methyl bromide, which was extensively used as a soil fumigant and is known to strongly deplete stratospheric ozone, has been prohibited in recent times, but is produced by some marine organisms. methyl iodide has lesser half life that methyl chloride and methyl bromide but is known to affect the formation of marine aerosol formation and cloud condensation nuclei [PMID 10508052]. The anthropogenic, marine and terrestrial biogenic sources of halides are known [PMID 11791711, 10508052], but the mechanisms of biosynthesis are poorly understood. The enzymes involved are halide ion methyltransferase (HMT) and halide/thiol methyltransferase (HTMT). Several flowering plant families are involved in the formation of methyl halides [PMID 2371563, 7721844].

Steps:
1. S-adenosyl-L-methionine + chloride => S-adenosyl-L-homocysteine + methyl chloride (EC 2.1.1.165; RXN-11267)
   no enzyme is linked to this step in the database
2. S-adenosyl-L-methionine + iodide => S-adenosyl-L-homocysteine + methyl iodide (EC 2.1.1.165; RXN-11241)
   enzyme: halide ion methyltransferase, encoded by THHALV10019674M.G, THHALV10001619M.G, THHALV10001708M.G, THHALV10001612M.G
3. S-adenosyl-L-methionine + bromide => S-adenosyl-L-homocysteine + methyl bromide (EC 2.1.1.165; RXN-11268)
   no enzyme is linked to this step in the database
   follows step 1

Genes (4): THHALV10019674M.G, THHALV10001619M.G, THHALV10001708M.G, THHALV10001612M.G
